One subsystem of EMBL GEMs Terracidiphilus gabretensis S55, a genome-scale metabolic model of Terracidiphilus gabretensis S55: 3 reactions and 4 genes.
The model file names no subsystems; reactions are grouped by the subsystem or pathway that their identifiers have in BiGG, VMH, KEGG or MetaCyc, so a group may be only a fragment of its pathway.

reaction | equation | compartment | EC | gene rule | PMID
Acyl-CoA dehydrogenase (butanoyl-CoA) | Crotonoyl-CoA + H+ + NADH → Butanoyl-CoA + NAD+ | cytosol | 1.3.99.2 | WP_058186073.1 or WP_058187321.1 | -
Acyl-CoA dehydrogenase (hexanoyl-CoA) | H+ + Trans-Hex-2-enoyl-CoA + NADH → Hexanoyl-CoA (n-C6:0CoA) + NAD+ | cytosol | 1.3.1.44 | WP_058187321.1 | -
Fatty acid  CoA ligase  tetradecanoate | ATP + CoA + Tetradecanoate (n-C14:0) → AMP + Diphosphate + Tetradecanoyl-CoA (n-C14:0CoA) | cytosol | - | WP_058188319.1 or WP_058188544.1 | -

Genes: WP_058186073.1, WP_058187321.1, WP_058188319.1, WP_058188544.1

Subsystem: Fatty Acid Degradation